Glycerolipid metabolism in Bacillus psychrosaccharolyticus ATCC 23296
Subsystem of EMBL GEMs Bacillus psychrosaccharolyticus ATCC 23296, a genome-scale metabolic model of Bacillus psychrosaccharolyticus ATCC 23296. It holds 3 reactions and 8 genes.
The model file names no subsystems; reactions are grouped by the subsystem or pathway that their identifiers have in BiGG, VMH, KEGG or MetaCyc, so a group may be only a fragment of its pathway.

1. Alcohol dehydrogenase  glycerol  NADP (ALCD19y), EC 1.1.1.72
   D-Glyceraldehyde + H+ + NADPH => Glycerol + NADP+  (cytosol)
   Genes: WP_040374383.1 or WP_040375849.1

2. Dihydroxyacetone kinase (DHAK), EC 2.7.1.29
   ATP + Dihydroxyacetone => ADP + Dihydroxyacetone phosphate + H+  (cytosol)
   Genes: WP_040375459.1 or WP_040375826.1

3. D-Glyceraldehyde dehydrogenase (GLYALDDr), EC 1.2.1.3
   D-Glyceraldehyde + H2O + NAD+ => (R)-Glycerate + 2 H+ + NADH  (cytosol)
   Genes: WP_040373449.1 or WP_040374228.1 or WP_040375546.1 or WP_040376107.1

Genes: WP_040374383.1, WP_040375849.1, WP_040375459.1, WP_040375826.1, WP_040373449.1, WP_040374228.1, WP_040375546.1, WP_040376107.1